Peptidoglycan biosynthesis - Zobellia galactanivorans
KEGG pathway zga00550
Organism: Zobellia galactanivorans (Prokaryotes > Bacteria > Bacteroidota > Zobellia)
Projected from a reference pathway through KEGG orthologs, so not all of it need apply to this organism.
Class: Metabolism > Glycan biosynthesis and metabolism

Peptidoglycan is a macromolecule made of long aminosugar strands cross-linked by short peptides. It forms the cell wall in bacteria surrounding the cytoplasmic membrane. The glycan strands are typically comprised of repeating N-acetylglucosamine (GlcNAc) and N-acetylmuramic acid (MurNAc) disaccharides. Each MurNAc is linked to a peptide of three to five amino acid residues. Disaccharide subunits are first assembled on the cytoplasmic side of the bacterial membrane on a polyisoprenoid anchor (lipid I and II). Polymerization of disaccharide subunits by transglycosylases and cross-linking of glycan strands by transpeptidases occur on the other side of the membrane. Bacterial cell wall biosynthesis inhibitors form a major class of antibiotics.

Reactions:
* UDP-N-acetyl-alpha-D-glucosamine => UDP-N-acetyl-3-(1-carboxyvinyl)-D-glucosamine. Phosphoenolpyruvate + UDP-N-acetyl-alpha-D-glucosamine <=> UDP-N-acetyl-3-(1-carboxyvinyl)-D-glucosamine + Orthophosphate (R00660, EC 2.5.1.7). Catalysed by UDP-N-acetylglucosamine 1-carboxyvinyltransferase: murA (ZOBELLIA_3967).
* UDP-N-acetyl-3-(1-carboxyvinyl)-D-glucosamine => UDP-N-acetylmuramate. UDP-N-acetylmuramate + NAD+ <=> UDP-N-acetyl-3-(1-carboxyvinyl)-D-glucosamine + NADH + H+ (R03191, EC 1.3.1.98). Catalysed by UDP-N-acetylmuramate dehydrogenase: murB (ZOBELLIA_706).
* UDP-N-acetylmuramate => UDP-N-acetylmuramoyl-L-alanine. ATP + UDP-N-acetylmuramate + L-Alanine <=> ADP + Orthophosphate + UDP-N-acetylmuramoyl-L-alanine (R03193, EC 6.3.2.8). Catalysed by UDP-N-acetylmuramate--alanine ligase: murC (ZOBELLIA_793).
* UDP-N-acetylmuramoyl-L-alanine => UDP-N-acetylmuramoyl-L-alanyl-D-glutamate. ATP + UDP-N-acetylmuramoyl-L-alanine + D-Glutamate <=> ADP + Orthophosphate + UDP-N-acetylmuramoyl-L-alanyl-D-glutamate (R02783, EC 6.3.2.9). Catalysed by UDP-N-acetylmuramoylalanine--D-glutamate ligase: murD (ZOBELLIA_796).
* UDP-N-acetylmuramoyl-L-alanyl-gamma-D-glutamyl-L-lysine + D-Alanyl-D-alanine => UDPMurNAc(oyl-L-Ala-D-gamma-Glu-L-Lys-D-Ala-D-Ala). ATP + UDP-N-acetylmuramoyl-L-alanyl-gamma-D-glutamyl-L-lysine + D-Alanyl-D-alanine <=> ADP + Orthophosphate + UDPMurNAc(oyl-L-Ala-D-gamma-Glu-L-Lys-D-Ala-D-Ala) (R04573, EC 6.3.2.10). Catalysed by UDP-N-acetylmuramoyl-tripeptide--D-alanyl-D-alanine ligase: murF1 (ZOBELLIA_892).
* UDPMurNAc(oyl-L-Ala-D-gamma-Glu-L-Lys-D-Ala-D-Ala) + di-trans,poly-cis-Undecaprenyl phosphate => MurAc(oyl-L-Ala-D-gamma-Glu-L-Lys-D-Ala-D-Ala)-diphospho-undecaprenol. UDPMurNAc(oyl-L-Ala-D-gamma-Glu-L-Lys-D-Ala-D-Ala) + di-trans,poly-cis-Undecaprenyl phosphate <=> UMP + MurAc(oyl-L-Ala-D-gamma-Glu-L-Lys-D-Ala-D-Ala)-diphospho-undecaprenol (R05629, EC 2.7.8.13). Catalysed by phospho-N-acetylmuramoyl-pentapeptide-transferase: mraY (ZOBELLIA_797).
* MurAc(oyl-L-Ala-D-gamma-Glu-L-Lys-D-Ala-D-Ala)-diphospho-undecaprenol => Undecaprenyl-diphospho-N-acetylmuramoyl-(N-acetylglucosamine)-L-alanyl-gamma-D-glutamyl-L-lysyl-D-alanyl-D-alanine. MurAc(oyl-L-Ala-D-gamma-Glu-L-Lys-D-Ala-D-Ala)-diphospho-undecaprenol + UDP-N-acetyl-alpha-D-glucosamine <=> Undecaprenyl-diphospho-N-acetylmuramoyl-(N-acetylglucosamine)-L-alanyl-gamma-D-glutamyl-L-lysyl-D-alanyl-D-alanine + UDP (R05662, EC 2.4.1.227). Catalysed by UDP-N-acetylglucosamine--N-acetylmuramyl-(pentapeptide) pyrophosphoryl-undecaprenol N-acetylglucosamine transferase: murG (ZOBELLIA_794).
* UDP-N-acetylmuramoyl-L-alanyl-D-glutamate => UDP-N-acetylmuramoyl-L-alanyl-gamma-D-glutamyl-meso-2,6-diaminopimelate. ATP + UDP-N-acetylmuramoyl-L-alanyl-D-glutamate + meso-2,6-Diaminoheptanedioate <=> ADP + Orthophosphate + UDP-N-acetylmuramoyl-L-alanyl-gamma-D-glutamyl-meso-2,6-diaminopimelate (R02788, EC 6.3.2.13). Catalysed by UDP-N-acetylmuramoyl-L-alanyl-D-glutamate--2,6-diaminopimelate ligase: murE (ZOBELLIA_798).
* UDP-N-acetylmuramoyl-L-alanyl-gamma-D-glutamyl-meso-2,6-diaminopimelate + D-Alanyl-D-alanine => UDP-N-acetylmuramoyl-L-alanyl-D-glutamyl-6-carboxy-L-lysyl-D-alanyl-D-alanine. ATP + UDP-N-acetylmuramoyl-L-alanyl-gamma-D-glutamyl-meso-2,6-diaminopimelate + D-Alanyl-D-alanine <=> ADP + Orthophosphate + UDP-N-acetylmuramoyl-L-alanyl-D-glutamyl-6-carboxy-L-lysyl-D-alanyl-D-alanine (R04617, EC 6.3.2.10). Catalysed by UDP-N-acetylmuramoyl-tripeptide--D-alanyl-D-alanine ligase: murF1.
* UDP-N-acetylmuramoyl-L-alanyl-D-glutamyl-6-carboxy-L-lysyl-D-alanyl-D-alanine + di-trans,poly-cis-Undecaprenyl phosphate => Undecaprenyl-diphospho-N-acetylmuramoyl-L-alanyl-D-glutamyl-meso-2,6-diaminopimeloyl-D-alanyl-D-alanine. UDP-N-acetylmuramoyl-L-alanyl-D-glutamyl-6-carboxy-L-lysyl-D-alanyl-D-alanine + di-trans,poly-cis-Undecaprenyl phosphate <=> UMP + Undecaprenyl-diphospho-N-acetylmuramoyl-L-alanyl-D-glutamyl-meso-2,6-diaminopimeloyl-D-alanyl-D-alanine (R05630, EC 2.7.8.13). Catalysed by phospho-N-acetylmuramoyl-pentapeptide-transferase: mraY.
* Undecaprenyl-diphospho-N-acetylmuramoyl-L-alanyl-D-glutamyl-meso-2,6-diaminopimeloyl-D-alanyl-D-alanine => Undecaprenyl-diphospho-N-acetylmuramoyl-(N-acetylglucosamine)-L-alanyl-D-glutamyl-meso-2,6-diaminopimeloyl-D-alanyl-D-alanine. Undecaprenyl-diphospho-N-acetylmuramoyl-L-alanyl-D-glutamyl-meso-2,6-diaminopimeloyl-D-alanyl-D-alanine + UDP-N-acetyl-alpha-D-glucosamine <=> Undecaprenyl-diphospho-N-acetylmuramoyl-(N-acetylglucosamine)-L-alanyl-D-glutamyl-meso-2,6-diaminopimeloyl-D-alanyl-D-alanine + UDP (R05032, EC 2.4.1.227). Catalysed by UDP-N-acetylglucosamine--N-acetylmuramyl-(pentapeptide) pyrophosphoryl-undecaprenol N-acetylglucosamine transferase: murG.
* UDP-N-acetyl-3-(1-carboxyvinyl)-D-glucosamine => UDP-N-acetylmuramate. UDP-N-acetylmuramate + NADP+ <=> UDP-N-acetyl-3-(1-carboxyvinyl)-D-glucosamine + NADPH + H+ (R03192, EC 1.3.1.98). Catalysed by UDP-N-acetylmuramate dehydrogenase: murB.
* D-Alanine <=> D-Alanyl-D-alanine. ATP + 2 D-Alanine <=> ADP + Orthophosphate + D-Alanyl-D-alanine (R01150, EC 6.3.2.4). Catalysed by D-alanine-D-alanine ligase: ddlA (ZOBELLIA_683).
* trans,trans-Farnesyl diphosphate => di-trans,poly-cis-Undecaprenyl diphosphate. trans,trans-Farnesyl diphosphate + 8 Isopentenyl diphosphate <=> di-trans,poly-cis-Undecaprenyl diphosphate + 8 Diphosphate (R06447, EC 2.5.1.31). Catalysed by undecaprenyl diphosphate synthase: uppS (ZOBELLIA_2457).
* di-trans,poly-cis-Undecaprenyl diphosphate => di-trans,poly-cis-Undecaprenyl phosphate. di-trans,poly-cis-Undecaprenyl diphosphate + H2O <=> di-trans,poly-cis-Undecaprenyl phosphate + Orthophosphate (R05627, EC 3.6.1.27). Catalysed by undecaprenyl-diphosphatase: uppP (ZOBELLIA_1322); undecaprenyl-diphosphatase: sepP2 (ZOBELLIA_2925), sepP1 (ZOBELLIA_725).

Other genes on the map:
* pbp1A (ZOBELLIA_1807): Penicillin-binding protein 1A, family GT51 [K05366; EC 2.4.99.28, 3.4.16.4]
* pbp1B (ZOBELLIA_619): Penicillin-binding protein 1B, family GT51 [K05366; EC 2.4.99.28, 3.4.16.4]
* pbp1C (ZOBELLIA_1470): Penicillin-binding protein 1C, family GT51 [K05367; EC 2.4.99.28]
* ftsW (ZOBELLIA_795): Cell division protein ftsW [K03588; EC 2.4.99.28]
* mrdB (ZOBELLIA_1176): Rod shape-determining protein RodA [K05837; EC 2.4.99.28]
* mrdA (ZOBELLIA_1175): Penicillin-binding protein 2, Family GT51 [K05515; EC 3.4.16.4]
* ftsI (ZOBELLIA_799): Peptidoglycan synthetase, family GT51 [K03587; EC 3.4.16.4]
* dacB (ZOBELLIA_133): D-alanyl-D-alanine carboxypeptidase, family S13 [K07259; EC 3.4.16.4, 3.4.21.-]
* ZOBELLIA_1854: Serine peptidase, family S12 [K21469; EC 3.4.16.4]
* ZOBELLIA_3314: Hypothetical membrane protein [K07260; EC 3.4.17.14]
